EMBL GEMs Sphingomonas sanxanigenens DSM 19645 NX02: Amino acids and related molecules
Organism: Sphingomonas sanxanigenens DSM 19645 NX02
19 reactions and 13 genes.
The model file names no subsystems; reactions are grouped by the subsystem or pathway that their identifiers have in BiGG, VMH, KEGG or MetaCyc, so a group may be only a fragment of its pathway.

1. Tetrahydrodipicolinate acetyltransferase (APATi), EC 2.3.1.-, 2.3.1.89
   Acetyl-CoA + H2O + 2,3,4,5-Tetrahydrodipicolinate -> CoA + N Acetyl L 2 amino 6 oxopimelate  (cytosol)
   Genes: WP_025290663.1

2. Acetyl L L diaminopimelate aminotransferase (APTA1i)
   L-Glutamate + N Acetyl L 2 amino 6 oxopimelate -> 2-Oxoglutarate + N6 Acetyl LL 2 6 diaminopimelate  (cytosol)

3. N6 acetyl LL 2 6 diaminoheptanedioate amidohydrolase (ADPDA)
   H2O + N6 Acetyl LL 2 6 diaminopimelate <-> LL-2,6-Diaminoheptanedioate + Acetate  (cytosol)
   Genes: WP_084718006.1

4. Dihydroxy acid dehydratase  2 3 dihydroxy 3 methylpentanoate (DHAD3)
   (R)-2,3-Dihydroxy-3-methylpentanoate -> H2O + R 2 Oxo 3 methylpentanoate  (cytosol)
   Genes: WP_025290397.1

5. Isoleucine dehydrogenase (ILEDHr), EC 1.4.1.20, 1.4.1.9
   H2O + L-Isoleucine + NAD+ <-> H+ + NADH + Ammonium + R 2 Oxo 3 methylpentanoate  (cytosol)
   Genes: WP_025292201.1

6. Gamma glutamyltransferase (GGTAe2), EC 3.4.19, 3.4.19.13
   Reduced glutathione + H2O <-> Cys-Gly + L-Glutamate  (extracellular space)
   Genes: WP_025293640.1

7. Histidinol phosphate transaminase (HSTPTr), EC 2.6.1.9
   L-Glutamate + 3-(Imidazol-4-yl)-2-oxopropyl phosphate -> 2-Oxoglutarate + H+ + L-Histidinol phosphate  (cytosol)
   Genes: WP_025291496.1 or WP_025295267.1

8. Imidazolonepropionase (IZPN_1), EC 3.5.2, 3.5.2.7
   H2O + 4-Imidazolone-5-propanoate -> N-Formimidoyl-L-glutamate  (cytosol)
   Genes: WP_025293332.1

9. Methylmalonate semialdehyde dehydrogenase  acylating (MMSDHir)
   CoA + NAD+ + S Methylmalonate semialdehyde -> CO2 + NADH + Propanoyl-CoA  (cytosol)

10. Ornithine transacetylase (ORNTAC_1), EC 2.3.1.35
   N2-Acetyl-L-ornithine + L-Glutamate <-> N-Acetyl-L-glutamate + L Ornithine  (cytosol)

11. Ornithine carbamoyltransferase (OCBT_1), EC 2.1.3.3
   Carbamoyl phosphate + L Ornithine <-> L-Citrulline + H+ + Phosphate  (cytosol)
   Genes: WP_025293108.1

12. Phosphoribosyl AMP cyclohydrolase (PRAMPC_1), EC 3.5.4.19
   H+ + H2O + 1-(5-Phosphoribosyl)-AMP -> 1-(5-Phosphoribosyl)-5-[(5-phosphoribosylamino)methylideneamino]imidazole-4-carboxamide  (cytosol)
   Genes: WP_025292072.1

13. 5 deoxyribos 5 ylhomocysteinase (RHCYS), EC 4.4.1.21
   H2O + S-Ribosyl-L-homocysteine -> L-Homocysteine + D-Ribose  (cytosol)

14. O succinylhomoserine lyase  methanethiol (SHSL3), EC 4.2.99.9
   O-Succinyl-L-homoserine + Methanethiol -> H+ + L-Methionine + Succinate  (cytosol)

15. L methionine R oxide  H2O2 (METSR_R2)
   Hydrogen peroxide + L-Methionine -> H2O + L methionine R oxide  (cytosol)
   Genes: WP_025291720.1

16. L methionine R oxide reductase  trdrd (METSR_R1)
   Reduced thioredoxin + L methionine R oxide -> H2O + L-Methionine + Oxidized thioredoxin  (cytosol)
   Genes: WP_025291720.1

17. L methionine S oxide reductase  H2O2 (METSR_S2)
   Hydrogen peroxide + L-Methionine -> H2O + L Methionine S oxide  (cytosol)
   Genes: WP_025291186.1

18. L methionine S oxide reductase  trdrd (METSR_S1), EC 1.8.4.13, 1.8.4.14
   Reduced thioredoxin + L Methionine S oxide -> H2O + L-Methionine + Oxidized thioredoxin  (cytosol)
   Genes: WP_025291186.1

19. Tryptophanase  L cysteine (TRPAS1), EC 4.4.1.1, 4.4.1.28, 4.4.1.8
   L-Cysteine + H2O -> H+ + Hydrogen sulfide + Ammonium + Pyruvate  (cytosol)
   Genes: WP_025294932.1